Gluconeogenesis in Cucurbita maxima

Class: Carbohydrate biosynthesis. Proteins placed by automatic annotation (unreviewed entries).

Member: phosphoenolpyruvate carboxykinase (ATP) (EC 4.1.1.49). Genes: LOC111469141 (A0A6J1I386), LOC111478035 (A0A6J1INJ3), LOC111480249 (A0A6J1ISP2), LOC111482814 (A0A6J1JAW2), LOC111497417 (A0A6J1KUU7), LOC111499963 (A0A6J1L0N6)
  oxaloacetate + ATP = phosphoenolpyruvate + ADP + CO2 [RHEA:18617]
